Organism: Evansella caseinilytica. Proteins placed by automatic annotation (unreviewed entries).

Member: aldose 1-epimerase (EC 5.1.3.3). Genes: SAMN05421736_11459 (A0A1H3TFA8)
  alpha-D-glucose = beta-D-glucose [RHEA:10264]

Pathway: hexose metabolism (carbohydrate metabolism) in Evansella caseinilytica.
